Organism: Fragaria vesca subsp. Vesca
Source: Fvesca_vescaCyc enzyme list, placed on PMN pathways by enzyme name (computationally predicted pathway/genome database)

Steps:
1. S-adenosyl-L-methionine + (8S)-8-amino-7-oxononanoate <=> S-adenosyl-4-methylsulfanyl-2-oxobutanoate + (7R,8S)-diaminononanoate (EC 2.6.1.62)
   enzyme: 7,8-diaminopelargonic acid synthase, encoded by FvH4_4g09130
2. (7R,8S)-diaminononanoate + CO2 + ATP => dethiobiotin + phosphate + ADP + 3 H+ (EC 6.3.3.3)
   enzyme: dethiobiotin synthetase, encoded by FvH4_4g09130
3. 2 S-adenosyl-L-methionine + a sulfurated [sulfur carrier] + dethiobiotin + 2 reduced [2Fe-2S] ferredoxin => an unsulfurated [sulfur carrier] + biotin + 2 5'-deoxyadenosine + 2 L-methionine + 2 oxidized [2Fe-2S] ferredoxin (EC 2.8.1.6)
   enzyme: biotin synthase, encoded by FvH4_2g17650, FvH4_3g39110, FvH4_4g10710, FvH4_4g11460, FvH4_4g11530, FvH4_1g05550, FvH4_1g05551, FvH4_1g05561, FvH4_1g05581, FvH4_1g05600, FvH4_1g18610, FvH4_6g35300

Genes (13): FvH4_4g09130, FvH4_2g17650, FvH4_3g39110, FvH4_4g10710, FvH4_4g11460, FvH4_4g11530, FvH4_1g05550, FvH4_1g05551, FvH4_1g05561, FvH4_1g05581, FvH4_1g05600, FvH4_1g18610, FvH4_6g35300

The pathway described above is: biotin biosynthesis from 8-amino-7-oxononanoate I

Identifier: PWY0-1507
Synonyms: biotin biosynthesis from 7-keto-8-aminopelargonate
Pathway class: Biotin Biosynthesis
Linked pathways: (8S)-8-amino-7-oxononanoate -> 8-amino-7-oxononanoate biosynthesis I; (8S)-8-amino-7-oxononanoate -> 8-amino-7-oxononanoate biosynthesis I
Evidence in the reference record: experimental

Summary (from the reference record of this pathway):
General information: biotin is a water soluble, heterocyclic cofactor for a small number of enzymes that facilitate the transfer of CO2 during carboxylation, decarboxylation and transcarboxylation reactions involved in fatty acid and carbohydrate metabolism [PMID 11706201, 15012185]. The biotin-requiring enzymes identified so far (including acetyl-CoA carboxylase, CPLX-6021, propionyl-CoA carboxylase, and pyruvate carboxylase) play essential roles in cell metabolism [PMID 8676868]. Biotin may also have functions in metabolism other than its mere catalytic role as an enzyme cofactor. It has been shown that biotin also carries out non-catalytic functions in the expression of methylcrotonyl-CoA carboxylase in Arabidopsis biotin-auxotroph mutants, by modulating and regulating gene expression [PMID 12644697]. Biotin biosynthesis is found in plants, bacteria (see BIOTIN-SYNTHESIS-PWY) and certain fungi. Although animals and most fungi cannot synthesize their own biotin, a daily intake is required for normal growth and development [PMID 11322938]. The biotin biosynthetic pathway has been explored in detail in bacteria (BIOTIN-SYNTHESIS-PWY). The ongoing success in sequencing whole genomes from other organisms has provided evidence that the general steps in bacterial biotin synthesis are conserved in plants [PMID 11322938]. About this pathway: The biotin pathway has been investigated using biotin-auxotroph mutants of bacteria and Arabidopsis thaliana. In Arabidopsis it could be shown that two enzymes correspond to certain mutations bio1 which has been shown to encode the biotin biosynthetic enzyme 7, 8-diaminopelargonic acid aminotransferase [PMID 8676868] and bio2 which encodes for the biotin synthase [PMID 8680961]. Biotin synthase is regarded as a key enzyme of the pathway. Despite of extensive studies the catalytic mechanism of this last step remains enigmatic and all the components involved in the reaction are not known yet. The reaction involves the insertion of a sulfur atom between the C 6 and C 9 of the imidazolidone ring of dethiobiotin and requires S-adenosyl-methionine (AdoMet) and a physiological reduction system to assemble the thiophene ring of biotin [PMID 0009501126]. During the reaction a radical species is generated by the reductive cleavage of AdoMet to introduce sulfur into dethiobiotin [PMID 11322938, 12714594]. The source of the sulfur in plants is not yet established but it has been proposed that biotin synthase itself may act as immediate sulfur donor hence proposing that biotin synthase is a reactant as well as a catalyst [PMID 9920791]. However, the biotin synthase activity could be clearly demonstrated in Arabidopsis utilizing the synthase and accessory proteins from E. coli [PMID 11706201]. It has been shown that mitochondrial components are necessary for the function of the enzyme, acting similar to the flavodoxin reduction system found in E. coli. The mitochondrial components identified were adrenodoxin, adrenodoxin reductase and cystein desulfurase (Nfs1) which proved to be essential for the plant biotin synthase reaction and accommodates the cellular location of the enzyme [PMID 12714594]. While the plant pathway is very similar to the bacterial one, a stable intermediate (9-mercaptodethiobiotin) was identified from cell cultures of lavender which differs from the pathway found in bacterial cells [PMID 8223585]. This compound is involved in the last step in biotin biosynthesis. The reaction, catalyzed by biotin synthase, is very complex and not yet fully understood. Furthermore, biotin synthase is the only enzyme of the pathway which has been investigated in plants on the molecular level [PMID 8680961, 9428635, 11706201, 12714594]. The enzyme catalyzing the first committed step of the biotin biosynthesis, i.e. 8-amino-7-oxononanoate synthase (AtbioF) is localised in the cytosol and not in the mitochondrium as is the last enzyme of the pathway biotin synthase. That strongly indicates that this pathway is compartimentalized which is also in contrast to the bacterial variant [PMID 16299174]. This complex spatial organization of biotin metabolism is comparable to the tetrahydrofolate biosynthesis (tetrahydrofolate biosynthesis II), another vitamin synthesized only by plants and microorganisms.
